Tetrahydrofolate biosynthesis in Serinibacter salmoneus

Class: Cofactor biosynthesis. Proteins placed by automatic annotation (unreviewed entries).

Sub-pathway: 5,6,7,8-tetrahydrofolate from 7,8-dihydrofolate
Step 1 of 1: dihydrofolate reductase (EC 1.5.1.3). Genes: ATL40_0720 (A0A2A9CXN5)
  (6S)-5,6,7,8-tetrahydrofolate + NADP(+) = 7,8-dihydrofolate + NADPH + H(+) [RHEA:15009]
